Organism: Flavobacterium segetis. Proteins placed by automatic annotation (unreviewed entries).

Sub-pathway: 1-deoxy-D-xylulose 5-phosphate from D-glyceraldehyde 3-phosphate and pyruvate
Step 1 of 1: 1-deoxy-D-xylulose-5-phosphate synthase (EC 2.2.1.7). Genes: dxs (SAMN05444396_102105, A0A1M5F4B4)
  D-glyceraldehyde 3-phosphate + pyruvate + H(+) = 1-deoxy-D-xylulose 5-phosphate + CO2 [RHEA:12605]

Pathway: 1-deoxy-D-xylulose 5-phosphate biosynthesis (metabolic intermediate biosynthesis) in Flavobacterium segetis.
